A KEGG organism pathway
Organism: Tsuneonella dongtanensis (Prokaryotes > Bacteria > Alphaproteobacteria > Tsuneonella)
Derived from the reference map by orthology, which does not show that the pathway is active here.

## Genes
- A6F68_01298: preprotein translocase subunit SecY [K03076]
- A6F68_00931: preprotein translocase subunit SecE [K03073]
- secG (A6F68_02203): Protein-export membrane protein SecG [K03075]
- A6F68_02685: preprotein translocase subunit SecD [K03072]
- A6F68_02684: preprotein translocase subunit SecF [K03074]
- A6F68_02686: preprotein translocase subunit YajC [K03210]
- yidC (A6F68_00016): Membrane protein insertase YidC [K03217]
- A6F68_01926: preprotein translocase subunit SecA [K03070; EC 7.4.2.8]
- secB (A6F68_01145): Protein-export protein SecB [K03071]
- ffh (A6F68_02396): Signal recognition particle protein [K03106; EC 3.6.5.4]
- ftsY (A6F68_02543): Signal recognition particle receptor FtsY [K03110]
- tatA (A6F68_02813): Sec-independent protein translocase protein TatA [K03116]
- tatB (A6F68_02812): Sec-independent protein translocase protein TatB [K03117]
- tatC (A6F68_02811): Sec-independent protein translocase protein TatC [K03118]
- lepB_2 (A6F68_01879): Signal peptidase I [K03100; EC 3.4.21.89]
- lepB_1 (A6F68_01622): Signal peptidase I [K03100; EC 3.4.21.89]
- lspA (A6F68_00630): Lipoprotein signal peptidase [K03101; EC 3.4.23.36]

This pathway is Protein export - Tsuneonella dongtanensis.
KEGG pathway ado03060
Class: Genetic Information Processing > Folding, sorting and degradation
